L-valine biosynthesis in Anaeromyxobacter diazotrophicus

Class: Amino-acid biosynthesis. Proteins placed by automatic annotation (unreviewed entries).

Sub-pathway: L-valine from pyruvate
Step 1 of 4: acetolactate synthase (EC 2.2.1.6). Genes: ilvH (AMYX_30070, A0A7I9VPC1), ilvB_1 (AMYX_30060, A0A7I9VPD8)
  2 pyruvate + H(+) = (2S)-2-acetolactate + CO2 [RHEA:25249]
Step 2 of 4: ketol-acid reductoisomerase (NADP(+)) (EC 1.1.1.86); ketol-acid reductoisomerase [NAD(P)(+)] (EC 1.1.1.383). Genes: ilvC (AMYX_30080, A0A7I9VQM1)
  (2R)-2,3-dihydroxy-3-methylbutanoate + NADP(+) = (2S)-2-acetolactate + NADPH + H(+) [RHEA:22068]
  (2R,3R)-2,3-dihydroxy-3-methylpentanoate + NADP(+) = (S)-2-ethyl-2-hydroxy-3-oxobutanoate + NADPH + H(+) [RHEA:13493]
Step 3 of 4: dihydroxy-acid dehydratase (EC 4.2.1.9). Genes: ilvD_1 (AMYX_07370, A0A7I9VHW7), ilvD_2 (AMYX_30050, A0A7I9VPC7)
  (2R,3R)-2,3-dihydroxy-3-methylpentanoate = (S)-3-methyl-2-oxopentanoate + H2O [RHEA:27694]
  (2R)-2,3-dihydroxy-3-methylbutanoate = 3-methyl-2-oxobutanoate + H2O [RHEA:24809]
Step 4 of 4: branched-chain-amino-acid transaminase (EC 2.6.1.42). Genes: ilvE (AMYX_34990, A0A7I9VR84)
  L-leucine + 2-oxoglutarate = 4-methyl-2-oxopentanoate + L-glutamate [RHEA:18321]
  L-valine + 2-oxoglutarate = 3-methyl-2-oxobutanoate + L-glutamate [RHEA:24813]
  L-isoleucine + 2-oxoglutarate = (S)-3-methyl-2-oxopentanoate + L-glutamate [RHEA:24801]
